Pathway: Protein export - Pterocles gutturalis (yellow-throated sandgrouse)
KEGG pathway pguu03060
Organism: Pterocles gutturalis (yellow-throated sandgrouse) (Eukaryotes > Animals > Birds > other Neoaves)
The steps and any description are KEGG's general ones. This genome's genes are matched to them by orthology.
Class: Genetic Information Processing > Folding, sorting and degradation

The protein export is the active transport of proteins from the cytoplasm to the exterior of the cell, or to the periplasmic compartment in Gram-negative bacteria. The sec dependent pathway is the general protein export system that transports newly synthesized proteins into or across the cell membrane. The translocation channel is formed from a conserved trimeric membrane protein complex, called the Sec61/SecY complex. The twin-arginine translocation (Tat) pathway is another protein transport system that transports folded proteins in bacteria, archaea, and chloroplasts. Many Tat systems comprise three functionally different membrane proteins, TatA, TatB, and TatC, but TatA and TatE seem to have overlapping functions, with TatA having by far the more important role.

Genes:
* SRP54 (104470559): signal recognition particle 54 kDa protein isoform X1 [K03106; EC 3.6.5.4]
* SEC61A2 (104464781): LOW QUALITY PROTEIN: protein transport protein Sec61 subunit alpha isoform 2 [K10956]
* SEC61A1 (104468829): protein transport protein Sec61 subunit alpha isoform 1 [K10956]
* SEC61B (104460500): protein transport protein Sec61 subunit beta [K09481]
* SEC61G (104460041): protein transport protein Sec61 subunit gamma [K07342]
* SEC62 (104462519): translocation protein SEC62 [K12275]
* SEC63 (104470564): translocation protein SEC63 homolog [K09540]
* HSPA5 (104468386): 78 kDa glucose-regulated protein [K09490; EC 5.6.1.10]
* SRP9 (104458461): signal recognition particle 9 kDa protein [K03109]
* SRP14 (104459981): signal recognition particle 14 kDa protein [K03104]
* SRP72 (104458178): signal recognition particle subunit SRP72 [K03108]
* SRP68 (104463029): signal recognition particle subunit SRP68 [K03107]
* SRP19 (104462340): signal recognition particle 19 kDa protein [K03105]
* SRPRA (104458347): signal recognition particle receptor subunit alpha [K13431]
* SRPRB (104461939): signal recognition particle receptor subunit beta [K12272]
* GET4 (104467202): Golgi to ER traffic protein 4 homolog [K23387]
* SGTA (104467254): LOW QUALITY PROTEIN: small glutamine-rich tetratricopeptide repeat-containing protein alpha [K16365]
* GET1 (104467241): tail-anchored protein insertion receptor WRB [K22384]
* TMEM208 (104467914): LOW QUALITY PROTEIN: transmembrane protein 208 [K27164]
* SPCS1 (104457676): signal peptidase complex subunit 1 [K12946; EC 3.4.-.-]
* SPCS2 (104459513): signal peptidase complex subunit 2 [K12947; EC 3.4.-.-]
* SPCS3 (104460455): signal peptidase complex subunit 3 [K12948; EC 3.4.-.-]
* 104467796: signal peptidase complex catalytic subunit SEC11C [K13280; EC 3.4.21.89]
* IMMP1L (104464252): mitochondrial inner membrane protease subunit 1 [K09647; EC 3.4.21.-]
